D-glycero-D-manno-heptose 7-phosphate biosynthesis in Pseudomonas floridensis

Class: Carbohydrate biosynthesis. Proteins placed by automatic annotation (unreviewed entries).

Sub-pathway: D-glycero-alpha-D-manno-heptose 7-phosphate and D-glycero-beta-D-manno-heptose 7-phosphate from sedoheptulose 7-phosphate
Step 1 of 1: D-sedoheptulose-7-phosphate isomerase (EC 5.3.1.28). Genes: gmhA (BZK31_10470, A0A1X0N8V1)
  2 D-sedoheptulose 7-phosphate = D-glycero-alpha-D-manno-heptose 7-phosphate + D-glycero-beta-D-manno-heptose 7-phosphate [RHEA:27489]
